Organism: Nitrosococcus oceani ATCC 19707. Proteins placed by automatic annotation (unreviewed entries).

Member: tRNA-guanosine(34) preQ1 transglycosylase (EC 2.4.2.29). Genes: tgt (Noc_2352, Q3J8N6)
  7-aminomethyl-7-carbaguanine + guanosine(34) in tRNA = 7-aminomethyl-7-carbaguanosine(34) in tRNA + guanine [RHEA:24104]
Member: epoxyqueuosine reductase (EC 1.17.99.6). Genes: queG (Noc_0340, Q3JE80)
  epoxyqueuosine(34) in tRNA + AH2 = queuosine(34) in tRNA + A + H2O [RHEA:32159]

Pathway: tRNA-queuosine biosynthesis (trna modification) in Nitrosococcus oceani ATCC 19707.
